EMBL GEMs Nocardiopsis alba ATCC BAA 2165: Threonine and Lysine Metabolism
Organism: Nocardiopsis alba ATCC BAA 2165
13 reactions and 19 genes.
The model file names no subsystems; reactions are grouped by the subsystem or pathway that their identifiers have in BiGG, VMH, KEGG or MetaCyc, so a group may be only a fragment of its pathway.

reaction | equation | compartment | EC | gene rule | PMID
ASPK: Aspartate kinase | L-Aspartate + ATP <-> 4-Phospho-L-aspartate + ADP | cytosol | 2.7.2.4 | AC3XPO_RS26035 | -
ASAD: Aspartate-semialdehyde dehydrogenase | L-Aspartate 4-semialdehyde + NADP+ + Phosphate <-> 4-Phospho-L-aspartate + H+ + NADPH | cytosol | 1.2.1.11 | WP_014908654.1 | -
ATHRDHr: L-allo-threonine dehydrogenase | L-Allo-threonine + NADP+ <-> L-2-Amino-3-oxobutanoate + H+ + NADPH | cytosol | 1.1.1.381 | WP_014911514.1 or WP_014912263.1 or WP_017534336.1 | -
HSDy: Homoserine dehydrogenase (NADPH) | L-Homoserine + NADP+ <-> L-Aspartate 4-semialdehyde + H+ + NADPH | cytosol | 1.1.1.3 | AC3XPO_RS20840 | -
DHDPS: Dihydrodipicolinate synthase | L-Aspartate 4-semialdehyde + Pyruvate -> 2,3-Dihydrodipicolinate + H+ + 2 H2O | cytosol | - | WP_014909686.1 or dapA | -
DHDPRy: Dihydrodipicolinate reductase (NADPH) | 2,3-Dihydrodipicolinate + H+ + NADPH -> NADP+ + 2,3,4,5-Tetrahydrodipicolinate | cytosol | 1.3.1.26 | dapB | -
THDPS: Tetrahydrodipicolinate succinylase | H2O + Succinyl-CoA + 2,3,4,5-Tetrahydrodipicolinate -> CoA + N-Succinyl-2-L-amino-6-oxoheptanedioate | cytosol | 2.3.1.117 | AC3XPO_RS04135 | -
SDPTA: Succinyldiaminopimelate transaminase | 2-Oxoglutarate + N-Succinyl-LL-2,6-diaminoheptanedioate <-> L-Glutamate + N-Succinyl-2-L-amino-6-oxoheptanedioate | cytosol | 2.6.1.17 | WP_014908361.1 or WP_041562116.1 | -
HSK: Homoserine kinase | ATP + L-Homoserine -> ADP + H+ + O-Phospho-L-homoserine | cytosol | 2.7.1.39 | WP_041561868.1 | -
THRS: Threonine synthase | H2O + O-Phospho-L-homoserine -> Phosphate + L-Threonine | cytosol | 4.2.3.1 | WP_014910584.1 or WP_026125347.1 | -
SDPDS: Succinyl-diaminopimelate desuccinylase | H2O + N-Succinyl-LL-2,6-diaminoheptanedioate -> LL-2,6-Diaminoheptanedioate + Succinate | cytosol | 3.5.1.18 | WP_014909889.1 or dapE | -
DAPE: Diaminopimelate epimerase | LL-2,6-Diaminoheptanedioate <-> Meso-2,6-Diaminoheptanedioate | cytosol | 5.1.1.7 | WP_017534200.1 | -
DAPDC: Diaminopimelate decarboxylase | Meso-2,6-Diaminoheptanedioate + H+ -> CO2 + L-Lysine | cytosol | 4.1.1.20 | WP_014910883.1 | -